One subsystem of EMBL GEMs Sulfurihydrogenibium azorense Az Fu1, a genome-scale metabolic model of Sulfurihydrogenibium azorense Az Fu1: 9 reactions and 12 genes.
The model file names no subsystems; reactions are grouped by the subsystem or pathway that their identifiers have in BiGG, VMH, KEGG or MetaCyc, so a group may be only a fragment of its pathway.

1. Fumarase, EC 4.2.1.2
   Fumarate + H2O <=> L-Malate  (cytosol)
   Genes: WP_012673503.1 and WP_012673680.1

2. Malate dehydrogenase, EC 1.1.1.37
   L-Malate + NAD+ <=> H+ + NADH + Oxaloacetate  (cytosol)
   Genes: WP_012673502.1 or WP_012674698.1

3. Citrate synthase, EC 2.3.3.3
   Acetyl-CoA + H2O + Oxaloacetate => Citrate + CoA + H+  (cytosol)
   Genes: WP_012674203.1 or WP_012674633.1

4. ATP-Citrate lyase, EC 4.1.3.6
   ATP + Citrate + CoA => Acetyl-CoA + ADP + Oxaloacetate + Phosphate  (cytosol)
   Genes: WP_012673604.1 and WP_012673967.1

5. Aconitase, EC 4.2.1.3
   Citrate <=> Isocitrate  (cytosol)
   Genes: WP_012674287.1

6. Aconitase (half-reaction B, Isocitrate hydro-lyase), EC 4.2.1.3
   Cis-Aconitate + H2O <=> Isocitrate  (cytosol)
   Genes: WP_012674287.1

7. Isocitrate dehydrogenase (NADP), EC 1.1.1.42
   Isocitrate + NADP+ <=> 2-Oxoglutarate + CO2 + NADPH  (cytosol)
   Genes: WP_012674929.1

8. Aconitase (half-reaction A, Citrate hydro-lyase), EC 4.2.1.3
   Citrate <=> Cis-Aconitate + H2O  (cytosol)
   Genes: WP_012674287.1

9. Succinyl-CoA synthetase (ADP-forming), EC 6.2.1.5
   ATP + CoA + Succinate <=> ADP + Phosphate + Succinyl-CoA  (cytosol)
   Genes: WP_012673606.1 and WP_012675009.1

Subsystem: Citric Acid Cycle